EMBL GEMs Henriciella marina DSM 19595: Sulfur metabolism
Organism: Henriciella marina DSM 19595
3 reactions and 1 gene.
The model file names no subsystems; reactions are grouped by the subsystem or pathway that their identifiers have in BiGG, VMH, KEGG or MetaCyc, so a group may be only a fragment of its pathway.

reaction | equation | compartment | EC | gene rule | PMID
APSR: Adenosine 5'-phosphosulfate reductase; | Adenosine 5'-phosphosulfate + Reduced thioredoxin => AMP + 2 H+ + Sulfite + Oxidized thioredoxin | cytosol | 1.8.4.10 | WP_018146711.1 | -
SULR3: Sulfite reductase (ferredoxin dependent) | 8 H+ + Sulfite + 3 Ferredoxin (reduced form 4:2) => 3 H2O + Hydrogen sulfide + 3 Ferredoxin (oxidized form 4:2) | cytosol | - | - | -
SULR2pp: Sulfite reductase (menaquinol) periplasmic | 3 Menaquinol 8 [cytosol] + 2 H+ [periplasm] + Sulfite [periplasm] => 3 Menaquinone 8 [cytosol] + 3 H2O [periplasm] + Hydrogen sulfide [periplasm] | several | - | - | -